MapMan bin: Carbohydrate metabolism > nucleotide sugar biosynthesis > UDP-D-glucuronic acid biosynthesis > myo-inositol oxidation pathway (MIOP) > myo-inositol oxygenase
Species: Brassica rapa
Database: MapMan bin assignment (PLAZA 5.0)
Identifier: 3.13.3.2.1
Parent bin: Carbohydrate metabolism > nucleotide sugar biosynthesis > UDP-D-glucuronic acid biosynthesis > myo-inositol oxidation pathway (MIOP)

Genes assigned to this bin (5):
- BraA02t05966Z
- BraA03t14727Z
- BraA06t24237Z
- BraA07t27891Z
- BraA09t36906Z
